CTP biosynthesis via de novo pathway in Allofrancisella frigidaquae

Class: Pyrimidine metabolism. Proteins placed by automatic annotation (unreviewed entries).

Sub-pathway: UDP from UMP (UMPK route)
Step 1 of 1: UMP kinase (EC 2.7.4.22). Genes: pyrH (E3E15_07015, A0A6M3HZN6)
  UMP + ATP = UDP + ADP [RHEA:24400]

Sub-pathway: CTP from UDP
Step 2 of 2: CTP synthase (glutamine hydrolyzing) (EC 6.3.4.2). Genes: pyrG (E3E15_06820, A0A6M3HV65)
  UTP + L-glutamine + ATP + H2O = CTP + L-glutamate + ADP + phosphate + 2 H(+) [RHEA:26426]
  UTP + NH4(+) + ATP = CTP + ADP + phosphate + 2 H(+) [RHEA:16597]
  L-glutamine + H2O = L-glutamate + NH4(+) [RHEA:15889]
